Organism: Vagococcus entomophilus. Proteins placed by automatic annotation (unreviewed entries).

Member: acyl phosphate:glycerol-3-phosphate acyltransferase (EC 2.3.1.275). Genes: plsY (CBF30_02515, A0A430AJ45)
  an acyl phosphate + sn-glycerol 3-phosphate = a 1-acyl-sn-glycero-3-phosphate + phosphate [RHEA:34075]
Member: phosphate acyltransferase (EC 2.3.1.274). Genes: plsX (CBF30_10060, A0A430AFS9)
  a fatty acyl-[ACP] + phosphate = an acyl phosphate + holo-[ACP] [RHEA:42292]

Pathway: phospholipid metabolism (lipid metabolism) in Vagococcus entomophilus.
